# Cst7
Organism: Rattus norvegicus (translated from human by orthology)
Evidence: text mining, prediction, high-throughput screens or automatic expansion of pathway diagrams; not curated as such by hand
Identifier: A0A8I6ADY1

Text-mined or predicted regulation:
Transcription factors without a cited paper, each regulates transcription of Cst7: A0A8I5ZMQ8, Egr1, Esr1, Ets1, Foxa1, Gata3, Hnf4a, Mitf, Tfap2c [PAZAR, DoRothEA confidence D]; Runx1 [ARACNe-GTEx, PAZAR, DoRothEA confidence D]